AGORA2 Mesorhizobium loti NZP2037: Tryptophan metabolism
Organism: Mesorhizobium loti NZP2037
14 reactions and 22 genes.
Reactions are grouped by the subsystem they have in other AGORA2 strains.

- 2 Acetyl-CoA ⇌ Acetoacetyl-CoA + CoA in the cytoplasm. Acetyl Coenzyme A C-Acetyltransferase (EC 2.3.1.9), encoded by A9174_RS30560 or A9174_RS27940 or A9174_RS33455 or A9174_RS33455 or A9174_RS06595 or A9174_RS05510 or A9174_RS30560.
- chorismate + L-glutamine → anthranilate + L-glutamate + H+ + Pyruvate in the cytoplasm. anthranilate synthase (EC 4.1.3.27), encoded by 935546.3.4142_1_2.peg or 935546.3.4142_1_2.peg.
- anthranilate + 5-Phospho-alpha-D-ribose 1-diphosphate → Diphosphate + N-(5-Phospho-D-ribosyl)anthranilate in the cytoplasm. anthranilate phosphoribosyltransferase (EC 2.4.2.18), encoded by 935546.3.1804_5.peg.
- N-(5-Phospho-D-ribosyl)anthranilate ⇌ 1-(2-Carboxyphenylamino)-1-deoxy-D-ribulose 5-phosphate in the cytoplasm. phosphoribosylanthranilate isomerase (EC 5.3.1.24), encoded by 935546.3.6023_6.peg.
- 1-(2-Carboxyphenylamino)-1-deoxy-D-ribulose 5-phosphate + H+ → C-(3-Indolyl)-glycerol 3-phosphate + CO2 + H2O in the cytoplasm. indole-3-glycerol-phosphate synthase (EC 4.1.1.48), encoded by 935546.3.1805_9.peg.
- C-(3-Indolyl)-glycerol 3-phosphate + L-serine → Glyceraldehyde 3-phosphate + H2O + L-tryptophan in the cytoplasm. tryptophan synthase (indoleglycerol phosphate) (EC 4.2.1.20), encoded by 935546.3.4249_11.peg or 935546.3.6024_11.peg or 935546.3.6025_10.peg.
- C-(3-Indolyl)-glycerol 3-phosphate ⇌ Glyceraldehyde 3-phosphate + Indole in the cytoplasm. (1S,2R)-1-C-(indol-3-yl)glycerol 3-phosphate (EC 4.2.1.20), encoded by (A9174_RS10650 or A9174_RS02075) and A9174_RS02070.
- Indole + L-serine → H2O + L-tryptophan in the cytoplasm. tryptophan synthase (indole) (EC 4.2.1.122, 4.2.1.20), encoded by A9174_RS02070 and (A9174_RS10650 or A9174_RS02075).
- H+ + L-tryptophan → CO2 + Tryptamine in the cytoplasm. L-Tryptophan Decarboxy-Lyase (EC 4.1.1.28), encoded by A9174_RS22110 or A9174_RS03650.
- O2 + L-tryptophan → CO2 + H2O + Indole-3-acetamide in the cytoplasm. Tryptophan 2-monooxygenase (EC 1.13.12.3), encoded by A9174_RS14565.
- O2 + L-tryptophan → N-formyl-L-kynurenine in the cytoplasm. L-Tryptophan:Oxygen 2, 3-Oxidoreductase (Decyclizing) (EC 1.13.11.11, 1.13.11.52), encoded by A9174_RS22515.
- N-formyl-L-kynurenine + H2O → L-kynurenine + Formate + H+ in the cytoplasm. N-Formyl-L-Kynurenine Amidohydrolase (EC 3.5.1.9), encoded by A9174_RS13415.
- chorismate + Ammonium → anthranilate + H2O + H+ + Pyruvate in the cytoplasm. anthranilate synthase 2 (EC 4.1.3.27), encoded by A9174_RS11155 and A9174_RS11155.
- H2O + 3-hydroxy-L-kynurenine → 3-hydroxyanthranilate + L-alanine in the cytoplasm. 3-Hydroxy-L-Kynurenine Hydrolase (EC 3.7.1.3), encoded by A9174_RS22510.

Genes: A9174_RS30560, A9174_RS27940, A9174_RS33455, A9174_RS06595, A9174_RS05510, 935546.3.1804_5.peg, 935546.3.4142_1_2.peg, A9174_RS11155, A9174_RS13415, A9174_RS22510, 935546.3.1805_9.peg, A9174_RS22110, A9174_RS03650, A9174_RS14565, 935546.3.6023_6.peg, A9174_RS22515, 935546.3.4249_11.peg, 935546.3.6024_11.peg, 935546.3.6025_10.peg, A9174_RS02070, A9174_RS10650, A9174_RS02075